Pathway: Glycine, serine and threonine metabolism - Limosilactobacillus fermentum F-6
KEGG pathway lff00260
Organism: Limosilactobacillus fermentum F-6 (Prokaryotes > Bacteria > Bacilli > Limosilactobacillus)
Derived from the reference map by orthology, which does not show that the pathway is active here.
Class: Metabolism > Amino acid metabolism

Serine is derived from 3-phospho-D-glycerate, an intermediate of glycolysis, and glycine is derived from serine. Threonine is an essential amino acid, which animals cannot synthesize. In bacteria and plants, threonine is derived from aspartate.

Threonine biosynthesis, aspartate => homoserine => threonine (module M00018, complete in this genome):
(1) L-Aspartate => 4-Phospho-L-aspartate. ATP + L-Aspartate <=> ADP + 4-Phospho-L-aspartate (R00480, EC 2.7.2.4). Catalysed by aspartate kinase: LBFF_0902.
(2) 4-Phospho-L-aspartate => L-Aspartate 4-semialdehyde. L-Aspartate 4-semialdehyde + Orthophosphate + NADP+ <=> 4-Phospho-L-aspartate + NADPH + H+ (R02291, EC 1.2.1.11). Catalysed by aspartate-semialdehyde dehydrogenase: LBFF_0909.
(3) L-Aspartate 4-semialdehyde <=> L-Homoserine. L-Homoserine + NAD+ <=> L-Aspartate 4-semialdehyde + NADH + H+ (R01773, EC 1.1.1.3). Catalysed by homoserine dehydrogenase: LBFF_1262, LBFF_0868. Alternatively: L-Homoserine + NADP+ <=> L-Aspartate 4-semialdehyde + NADPH + H+ (R01775, EC 1.1.1.3). Catalysed by homoserine dehydrogenase: LBFF_1262, LBFF_0868.
(4) L-Homoserine => O-Phospho-L-homoserine. ATP + L-Homoserine <=> ADP + O-Phospho-L-homoserine (R01771, EC 2.7.1.39). Catalysed by homoserine kinase: LBFF_1263.
(5) O-Phospho-L-homoserine => L-Threonine. O-Phospho-L-homoserine + H2O <=> L-Threonine + Orthophosphate (R01466, EC 4.2.3.1). Catalysed by threonine synthase: LBFF_1261.

Serine biosynthesis, glycerate-3P => serine (module M00020, partly present):
(1) 3-Phospho-D-glycerate <=> 3-Phosphonooxypyruvate. 3-Phospho-D-glycerate + NAD+ <=> 3-Phosphonooxypyruvate + NADH + H+ (R01513, EC 1.1.1.95). Catalysed by D-3-phosphoglycerate dehydrogenase / 2-oxoglutarate reductase: LBFF_0940, LBFF_0795, LBFF_1989.
(2) 3-Phosphonooxypyruvate <=> O-Phospho-L-serine. O-Phospho-L-serine + 2-Oxoglutarate <=> 3-Phosphonooxypyruvate + L-Glutamate (R04173, EC 2.6.1.52). Catalysed by phosphoserine aminotransferase: LBFF_0794.
(3) O-Phospho-L-serine => L-Serine. Reaction R00582. No gene is listed for this step.

Further reactions:
  Glycine <=> L-Serine. 5,10-Methylenetetrahydrofolate + Glycine + H2O <=> Tetrahydrofolate + L-Serine (R00945, EC 2.1.2.1). Catalysed by glycine hydroxymethyltransferase: glyA (LBFF_0470).
  L-Serine => Pyruvate. L-Serine <=> Pyruvate + Ammonia (R00220, EC 4.3.1.17). Catalysed by L-serine dehydratase: sdaB (LBFF_0701), sdaA (LBFF_0702).
  Dihydrolipoylprotein => Lipoylprotein. Dihydrolipoylprotein + NAD+ <=> Lipoylprotein + NADH + H+ (R03815, EC 1.8.1.4). Catalysed by dihydrolipoyl dehydrogenase: LBFF_1254.
  D-Glycerate => 2-Phospho-D-glycerate. D-Glycerate + ATP <=> 2-Phospho-D-glycerate + ADP (R08572, EC 2.7.1.165). Catalysed by glycerate 2-kinase: LBFF_0506.
  2-Phospho-D-glycerate <=> 3-Phospho-D-glycerate (R01518, EC 5.4.2.11). Catalysed by 2,3-bisphosphoglycerate-dependent phosphoglycerate mutase: LBFF_0271, LBFF_0140.

Modules complete in this genome:
  Threonine biosynthesis, aspartate => homoserine => threonine (M00018)
